# Gucy2f
Organism: Mus musculus (translated from human by orthology)
Evidence: text mining, prediction, high-throughput screens or automatic expansion of pathway diagrams; not curated as such by hand
Identifier: Q5SDA5
Protein name: Retinal guanylyl cyclase 2

Text-mined or predicted regulation:
- Transcription factors without a cited paper, each regulates transcription of Gucy2f: Ctcf, Egr1, Fos, Runx1, Stat1, Tp53 [PAZAR, DoRothEA confidence D]